Uracil degradation via oxidative pathway in Ornithinimicrobium humiphilum

Class: Pyrimidine metabolism. Proteins placed by automatic annotation (unreviewed entries).

Sub-pathway: malonate and urea from uracil
Step 2 of 3: barbiturase (EC 3.5.2.1). Genes: FB476_0623 (A0A543KL15)
  barbiturate + H2O = 3-oxo-3-ureidopropanoate [RHEA:18653]
